Organism: Canis lupus familiaris

Receptors in cell-cell communication lists:
- SELL: listed by ConnectomeDB2025; inferred from the human pair; PMID 9538010

Ligand: MUC7